Pectin biosynthesis in Zizania palustris

Class: Glycan metabolism. Proteins placed by automatic annotation (unreviewed entries).

Other members. Genes: GUJ93_ZPchr0008g13462 (A0A8J5RHQ4), GUJ93_ZPchr0002g24037 (A0A8J5RND8), GUJ93_ZPchr0001g29678 (A0A8J5RRA8), GUJ93_ZPchr0009g1402 (A0A8J5RTQ4), GUJ93_ZPchr0009g1286 (A0A8J5S513), GUJ93_ZPchr0003g18215 (A0A8J5SGH0), GUJ93_ZPchr0006g41297 (A0A8J5SH07), GUJ93_ZPchr0006g44830 (A0A8J5SQA9), GUJ93_ZPchr0006g44475 (A0A8J5SSV0), GUJ93_ZPchr0007g5222 (A0A8J5T3B4), GUJ93_ZPchr0007g3523 (A0A8J5TDB1), GUJ93_ZPchr0119g33229 (A0A8J5UZE6), GUJ93_ZPchr0458g22752 (A0A8J5V2L5), GUJ93_ZPchr0009g1826 (A0A8J5V6C7), GUJ93_ZPchr0003g18509 (A0A8J5V750), GUJ93_ZPchr0002g25071 (A0A8J5VBL1), GUJ93_ZPchr0004g39064 (A0A8J5VGI4), GUJ93_ZPchr0011g27895 (A0A8J5WG94), GUJ93_ZPchr0011g27140 (A0A8J5WJ33), GUJ93_ZPchr0012g20224 (A0A8J5WNF2), GUJ93_ZPchr0013g35319 (A0A8J5WRC3), GUJ93_ZPchr0013g35074 (A0A8J5X4R8), GUJ93_ZPchr0013g35554 (A0A8J6BX56)
